Organism: Corynebacterium liangguodongii. Proteins placed by automatic annotation (unreviewed entries).

Member: cytochrome-c oxidase (EC 7.1.1.9). Genes: ctaD (C3E79_08900, A0A2S0WFM4)
  4 Fe(II)-[cytochrome c] + O2 + 8 H(+)(in) = 4 Fe(III)-[cytochrome c] + 2 H2O + 4 H(+)(out) [RHEA:11436]

Pathway: oxidative phosphorylation (energy metabolism) in Corynebacterium liangguodongii.
